754.3 (emmamglass/PATHGENN): Benzoate degradation
Organism: Pasteurella dagmatis
3 reactions and 2 genes.
The model file names no subsystems; reactions are grouped by the subsystem or pathway that their identifiers have in BiGG, VMH, KEGG or MetaCyc, so a group may be only a fragment of its pathway.
Gene identifiers with a prefix, such as oci:FEZ18_07440, appear to be sequence matches in KEGG and can belong to other species.

1. 4-Carboxymethylbut-3-en-4-olide enol-lactonohydrolase (rxn02144_c), EC 3.1.1.24
   3-oxoadipate-enol-lactone + H2O <-> 3-Oxoadipate + H+  (cytosol)
   Genes: oci:FEZ18_07440

2. 4-Hydroxy-4-Methyl-2-Oxoglutarate Pyruvate-Lyase (Pyruvate-Forming) (rxn00004_c), EC 4.1.3.17
   Parapyruvate <-> 2 Pyruvate  (cytosol)
   Genes: nbr:O3I_034050

3. 4-Carboxy-4-Hydroxy-2-Oxoadipate Oxaloacetate-Lyase (Pyruvate-Forming) (rxn00255_c), EC 4.1.3.17
   4-Carboxy-4-hydroxy-2-oxoadipate <-> Pyruvate + Oxaloacetate  (cytosol)
   Genes: nbr:O3I_034050